Glutamate biosynthesis IV

Organism: Fraxinus excelsior (European ash)
Source: Plant Reactome R-FEX-1119535; GO: L-glutamate biosynthetic process (GO:0097054)

Inferred computationally, by protein orthology, from the curated rice pathway; names of forms and residue numbers follow that pathway's proteins.

Part of: Amino acid biosynthesis

Steps:

Step 1. glutamate synthesis (NADH dependent) plastidic
NADH + H+ + L-Gln + 2OG → NAD+ + 2 L-Glu
Compartment: plastid stroma
Catalysed by: glutamate synthase (NADH), glutamate synthase (NADH) activity (EC 1.4.1.14)
Where:
  L-Gln = L-glutamine zwitterion
  2OG = 2-oxoglutarate(2-)
  L-Glu = L-glutamate(1-)
  glutamate synthase (NADH) = any of Homologues of glutamate synthase 1 (NADH) (LOC_OS01G48960), Homologues of glutamate synthase 2 (NADH) (LOC_Os05g48200)
  Homologues of glutamate synthase 1 (NADH) (LOC_OS01G48960) = any of FRAEX38873_v2_000122350, FRAEX38873_v2_000082080
  Homologues of glutamate synthase 2 (NADH) (LOC_Os05g48200) = any of FRAEX38873_v2_000122350, FRAEX38873_v2_000082080
Follows, from another pathway: Formation of L-Gln from L-Glu in cytosol (in Glutamine biosynthesis I)

Participating genes (2): FRAEX38873_v2_000082080, FRAEX38873_v2_000122350